L-lysine degradation via saccharopine pathway in Chitinophaga varians

Class: Amino-acid degradation. Proteins placed by automatic annotation (unreviewed entries).

Sub-pathway: glutaryl-CoA from L-lysine
Step 6 of 6: dihydrolipoyllysine-residue succinyltransferase (EC 2.3.1.61). Genes: odhB (HGH92_06505, A0A847RA37)
  N(6)-[(R)-dihydrolipoyl]-L-lysyl-[protein] + succinyl-CoA = N(6)-[(R)-S(8)-succinyldihydrolipoyl]-L-lysyl-[protein] + CoA [RHEA:15213]
